Organism: Pedobacter caeni. Proteins placed by automatic annotation (unreviewed entries).

Member: starch synthase (EC 2.4.1.21). Genes: glgA (SAMN04488522_102794, A0A1M5AL02)
  [(1->4)-alpha-D-glucosyl](n) + ADP-alpha-D-glucose = [(1->4)-alpha-D-glucosyl](n+1) + ADP + H(+) [RHEA:18189]
Other members. Genes: glgB (SAMN04488522_102345, A0A1M4ZIW3)

Pathway: glycogen biosynthesis (glycan biosynthesis) in Pedobacter caeni.
